Coenzyme A biosynthesis in Rubricella aquisinus

Class: Cofactor biosynthesis. Proteins placed by automatic annotation (unreviewed entries).

Sub-pathway: CoA from (R)-pantothenate
Step 1 of 5: pantothenate kinase (EC 2.7.1.33). Genes: coaX (FHS89_001727, A0A840X4U5)
  (R)-pantothenate + ATP = (R)-4'-phosphopantothenate + ADP + H(+) [RHEA:16373]
Step 3 of 5: phosphopantothenoylcysteine decarboxylase (EC 4.1.1.36); phosphopantothenate--cysteine ligase (CTP) (EC 6.3.2.5). Genes: coaBC (FHS89_002994, A0A840X0N3)
  N-[(R)-4-phosphopantothenoyl]-L-cysteine + H(+) = (R)-4'-phosphopantetheine + CO2 [RHEA:16793]
  (R)-4'-phosphopantothenate + L-cysteine + CTP = N-[(R)-4-phosphopantothenoyl]-L-cysteine + CMP + diphosphate + H(+) [RHEA:19397]
Step 4 of 5: pantetheine-phosphate adenylyltransferase (EC 2.7.7.3). Genes: coaD (FHS89_000838, A0A840WME8)
  (R)-4'-phosphopantetheine + ATP + H(+) = 3'-dephospho-CoA + diphosphate [RHEA:19801]
Step 5 of 5: dephospho-CoA kinase (EC 2.7.1.24). Genes: coaE (FHS89_000479, A0A840WIZ5)
  3'-dephospho-CoA + ATP = ADP + CoA + H(+) [RHEA:18245]
